A KEGG organism pathway
Organism: Corynebacterium atrinae (Prokaryotes > Bacteria > Actinomycetota > Corynebacterium)
Derived from the reference map by orthology, which does not show that the pathway is active here.

Reaction sequence 1
Step 1: L-Valine <=> 3-Methyl-2-oxobutanoic acid. L-Valine + 2-Oxoglutarate <=> 3-Methyl-2-oxobutanoic acid + L-Glutamate (R01214, EC 2.6.1.42). Catalysed by branched-chain amino acid aminotransferase: ilvE1 (CATRI_08890).
Step 2: 3-Methyl-2-oxobutanoic acid => 2-Dehydropantoate. 5,10-Methylenetetrahydrofolate + 3-Methyl-2-oxobutanoic acid + H2O <=> Tetrahydrofolate + 2-Dehydropantoate (R01226, EC 2.1.2.11). Catalysed by 3-methyl-2-oxobutanoate hydroxymethyltransferase: panB (CATRI_00585).
Step 3: 2-Dehydropantoate <=> (R)-Pantoate. (R)-Pantoate + NADP+ <=> 2-Dehydropantoate + NADPH + H+ (R02472, EC 1.1.1.169). Catalysed by 2-dehydropantoate 2-reductase: panE (CATRI_04600).
Step 4: New starting compound: L-Aspartate => beta-Alanine. L-Aspartate <=> beta-Alanine + CO2 (R00489, EC 4.1.1.11). Catalysed by aspartate 1-decarboxylase: panD (CATRI_01930).
Step 5: (R)-Pantoate + beta-Alanine => Pantothenate. ATP + (R)-Pantoate + beta-Alanine <=> AMP + Diphosphate + Pantothenate (R02473, EC 6.3.2.1). Catalysed by pantoate--beta-alanine ligase: panC1 (CATRI_00580), panC2 (CATRI_11540).

Reaction sequence 2
Step 1: Pantothenate => D-4'-Phosphopantothenate. ATP + Pantothenate <=> ADP + D-4'-Phosphopantothenate (R03018, EC 2.7.1.33). Catalysed by type I pantothenate kinase: coaA (CATRI_04170).
Step 2: D-4'-Phosphopantothenate => (R)-4'-Phosphopantothenoyl-L-cysteine. CTP + D-4'-Phosphopantothenate + L-Cysteine <=> CMP + Diphosphate + (R)-4'-Phosphopantothenoyl-L-cysteine (R04231, EC 6.3.2.5). Catalysed by phosphopantothenoylcysteine decarboxylase / phosphopantothenate---cysteine ligase: coaBC (CATRI_06985).
Step 3: (R)-4'-Phosphopantothenoyl-L-cysteine => Pantetheine 4'-phosphate. (R)-4'-Phosphopantothenoyl-L-cysteine <=> Pantetheine 4'-phosphate + CO2 (R03269, EC 4.1.1.36). Catalysed by phosphopantothenoylcysteine decarboxylase / phosphopantothenate---cysteine ligase: coaBC.
Step 4: Pantetheine 4'-phosphate <=> Dephospho-CoA. ATP + Pantetheine 4'-phosphate <=> Diphosphate + Dephospho-CoA (R03035, EC 2.7.7.3). Catalysed by pantetheine-phosphate adenylyltransferase: coaD (CATRI_05795).
Step 5: Dephospho-CoA => CoA. ATP + Dephospho-CoA <=> ADP + CoA (R00130, EC 2.7.1.24). Catalysed by dephospho-CoA kinase: coaE (CATRI_05865).

Further reactions
CoA + Apo-[acyl-carrier protein] => Acyl-carrier protein + Adenosine 3',5'-bisphosphate. CoA + Apo-[acyl-carrier protein] <=> Adenosine 3',5'-bisphosphate + Acyl-carrier protein (R01625, EC 2.7.8.7). Catalysed by holo-[acyl-carrier protein] synthase: acpS (CATRI_10120); enterobactin synthetase component D / holo-[acyl-carrier protein] synthase: npt (CATRI_07905).
Acyl-carrier protein => Pantetheine 4'-phosphate + Apo-[acyl-carrier protein]. Acyl-carrier protein + H2O <=> Pantetheine 4'-phosphate + Apo-[acyl-carrier protein] (R01623, EC 3.1.4.14). Catalysed by [acyl-carrier-protein] phosphodiesterase: CATRI_07910.
Pyruvate => (S)-2-Acetolactate. (S)-2-Acetolactate + CO2 <=> 2 Pyruvate (R00226, EC 2.2.1.6). Catalysed by acetolactate synthase I/II/III large subunit: ilvB (CATRI_05560); acetolactate synthase I/III small subunit: ilvH (CATRI_05565).
(S)-2-Acetolactate => (R)-2,3-Dihydroxy-3-methylbutanoate. (R)-2,3-Dihydroxy-3-methylbutanoate + NADP+ <=> (S)-2-Acetolactate + NADPH + H+ (R04439, EC 1.1.1.86). Catalysed by ketol-acid reductoisomerase: ilvC (CATRI_05570).
(R)-2,3-Dihydroxy-3-methylbutanoate => 3-Methyl-2-oxobutanoic acid. (R)-2,3-Dihydroxy-3-methylbutanoate <=> 3-Methyl-2-oxobutanoic acid + H2O (R04441, EC 4.2.1.9). Catalysed by dihydroxy-acid dehydratase: ilvD (CATRI_05545).
Pantetheine => Pantetheine 4'-phosphate. ATP + Pantetheine <=> ADP + Pantetheine 4'-phosphate (R02971, EC 2.7.1.33). Catalysed by type I pantothenate kinase: coaA.
N-((R)-Pantothenoyl)-L-cysteine => (R)-4'-Phosphopantothenoyl-L-cysteine. ATP + N-((R)-Pantothenoyl)-L-cysteine <=> ADP + (R)-4'-Phosphopantothenoyl-L-cysteine (R04391, EC 2.7.1.33). Catalysed by type I pantothenate kinase: coaA.

Name of this pathway: Pantothenate and CoA biosynthesis - Corynebacterium atrinae
KEGG pathway catr00770
Class: Metabolism > Metabolism of cofactors and vitamins

Modules complete in this genome
Valine/isoleucine biosynthesis, pyruvate => valine / 2-oxobutanoate => isoleucine (M00019)
Pantothenate biosynthesis, valine/L-aspartate => pantothenate (M00119)
Coenzyme A biosynthesis, pantothenate => CoA (M00120)
